Pathway: Lipopolysaccharide biosynthesis - Dyella thailandensis
KEGG pathway dtd00540
Organism: Dyella thailandensis (Prokaryotes > Bacteria > other Gammaproteobacteria > Dyella)
Projected from a reference pathway through KEGG orthologs, so not all of it need apply to this organism.
Only part of this genome's gene assignments is listed here.
Class: Metabolism > Glycan biosynthesis and metabolism

Lipopolysaccharide (LPS) is the major component of the outer membrane of Gram-negative bacteria consisting of three domains: a hydrophobic anchor called lipid A, a non-repeating core oligosaccharide (OS) and a repetitive glycan polymer called O-antigen or O-polysaccharide (O-PS). The enzymes for the biosynthesis of lipid A are well conserved among Gram-negative bacterial species. The core OS connecting lipid A with O-antigen is divided into inner and outer parts. Five core types, K-12 and R1-R4, are identified in Escherichia coli, with the common inner part composed of Kdo (ketodeoxyoctulosonic acid) and Hep (heptose) residues and the outer part made of various sugar residues. O-antigen is the most variable part used for serotyping of pathogenic Escherichia coli, where about 170 types are known. All three domains are involved in toxicity, pathogenicity, antimicrobial resistance and other activities.

Reactions:
UDP-2,3-bis(3-hydroxytetradecanoyl)glucosamine + Lipid X => Lipid A disaccharide. UDP-2,3-bis(3-hydroxytetradecanoyl)glucosamine + Lipid X <=> UDP + Lipid A disaccharide (R04606, EC 2.4.1.182). Catalysed by lipid-A-disaccharide synthase: lpxB (ACQVBX_09905).
Lipid A disaccharide => 2,3,2'3'-Tetrakis(3-hydroxytetradecanoyl)-D-glucosaminyl-1,6-beta-D-glucosamine 1,4'-bisphosphate. ATP + Lipid A disaccharide <=> ADP + 2,3,2'3'-Tetrakis(3-hydroxytetradecanoyl)-D-glucosaminyl-1,6-beta-D-glucosamine 1,4'-bisphosphate (R04657, EC 2.7.1.130). Catalysed by tetraacyldisaccharide 4'-kinase: lpxK (ACQVBX_04455).
